A KEGG organism pathway
Organism: Pseudoalteromonas shioyasakiensis (Prokaryotes > Bacteria > other Gammaproteobacteria > Pseudoalteromonas)
Projected from a reference pathway through KEGG orthologs, so not all of it need apply to this organism.

Reactions
3-Hydroxy-L-kynurenine => 3-Hydroxyanthranilate. 3-Hydroxy-L-kynurenine + H2O <=> 3-Hydroxyanthranilate + L-Alanine (R02668, EC 3.7.1.3). Catalysed by kynureninase: KQ246_14645.
3-Hydroxyanthranilate => Cinnavalininate. 2 3-Hydroxyanthranilate + 4 Oxygen <=> Cinnavalininate + 2 Superoxide + 2 Hydrogen peroxide + 2 H+ (R02670, EC 1.11.1.21, 1.11.1.6). Catalysed by catalase: KQ246_04690; catalase-peroxidase: katG (KQ246_16975).
L-Formylkynurenine => Formylanthranilate. L-Formylkynurenine + H2O <=> Formylanthranilate + L-Alanine (R03936, EC 3.7.1.3). Catalysed by kynureninase: KQ246_14645.
L-Kynurenine => Anthranilate. L-Kynurenine + H2O <=> Anthranilate + L-Alanine (R00987, EC 3.7.1.3). Catalysed by kynureninase: KQ246_14645.
2-Oxoadipate => Glutaryl-CoA. 2-Oxoadipate + CoA + NAD+ <=> Glutaryl-CoA + CO2 + NADH + H+ (R01933, EC 1.2.1.-). Catalysed by dihydrolipoyl dehydrogenase: lpdA (KQ246_17390).
Crotonoyl-CoA => (S)-3-Hydroxybutanoyl-CoA. (S)-3-Hydroxybutanoyl-CoA <=> Crotonoyl-CoA + H2O (R03026, EC 4.2.1.17). Catalysed by 3-hydroxyacyl-CoA dehydrogenase / enoyl-CoA hydratase / 3-hydroxybutyryl-CoA epimerase: fadJ (KQ246_02350).
(S)-3-Hydroxybutanoyl-CoA => Acetoacetyl-CoA. (S)-3-Hydroxybutanoyl-CoA + NAD+ <=> Acetoacetyl-CoA + NADH + H+ (R01975, EC 1.1.1.35). Catalysed by 3-hydroxyacyl-CoA dehydrogenase / enoyl-CoA hydratase / 3-hydroxybutyryl-CoA epimerase: fadJ.
Acetoacetyl-CoA => Acetyl-CoA. 2 Acetyl-CoA <=> CoA + Acetoacetyl-CoA (R00238, EC 2.3.1.9). Catalysed by acetyl-CoA C-acetyltransferase: KQ246_05720.

The pathway described above: Tryptophan metabolism - Pseudoalteromonas shioyasakiensis
KEGG pathway psho00380
Class: Metabolism > Amino acid metabolism
